Membrane Lipid Metabolism in Bordetella trematum H044680328
Subsystem of EMBL GEMs Bordetella trematum H044680328, a genome-scale metabolic model of Bordetella trematum H044680328. It holds 54 reactions and 43 genes.
The model file names no subsystems; reactions are grouped by the subsystem or pathway that their identifiers have in BiGG, VMH, KEGG or MetaCyc, so a group may be only a fragment of its pathway.

1. Acyl-CoA dehydrogenase (butanoyl-CoA) (ACOAD1f), EC 1.3.99.3
   Butanoyl-CoA + FAD <=> Crotonoyl-CoA + FADH2  (cytosol)
   Genes: DY259_RS01425 or DY259_RS02220 or DY259_RS09970 or DY259_RS10450 or DY259_RS15730 or DY259_RS12470 or acdA or DY259_RS10610 or DY259_RS03615

2. 3-hydroxyacyl-CoA dehydratase (3-hydroxybutanoyl-CoA) (ECOAH1), EC 4.2.1.55
   (S)-3-Hydroxybutanoyl-CoA <=> Crotonoyl-CoA + H2O  (cytosol)
   Genes: DY259_RS18295 or DY259_RS18730 or DY259_RS03705 or DY259_RS15105 or DY259_RS15120 or DY259_RS05755 or WP_063491584.1 or DY259_RS01285 or DY259_RS00500

3. Acyl-CoA dehydrogenase (hexanoyl-CoA) (ACOAD2f), EC 1.3.99.3
   FAD + Hexanoyl-CoA (n-C6:0CoA) <=> FADH2 + Trans-Hex-2-enoyl-CoA  (cytosol)
   Genes: DY259_RS01425 or DY259_RS02220 or DY259_RS09970 or DY259_RS10450 or DY259_RS15730 or DY259_RS12470 or acdA or DY259_RS10610 or DY259_RS03615

4. 3-hydroxyacyl-CoA dehydratase (3-hydroxyhexanoyl-CoA) (ECOAH2), EC 4.2.1.74
   (S)-3-Hydroxyhexanoyl-CoA <=> H2O + Trans-Hex-2-enoyl-CoA  (cytosol)
   Genes: DY259_RS18730 or DY259_RS03705 or DY259_RS15105 or DY259_RS15120 or DY259_RS05755 or WP_063491584.1 or DY259_RS01285 or DY259_RS00500 or DY259_RS10545

5. Acyl-CoA dehydrogenase (octanoyl-CoA) (ACOAD3f), EC 1.3.99.3
   FAD + Octanoyl-CoA (n-C8:0CoA) <=> FADH2 + Trans-Oct-2-enoyl-CoA  (cytosol)
   Genes: DY259_RS01425 or DY259_RS02220 or DY259_RS10450 or DY259_RS15730 or DY259_RS12470 or acdA or DY259_RS10610 or DY259_RS03615

6. 3-hydroxyacyl-CoA dehydratase (3-hydroxyoctanoyl-CoA) (ECOAH3), EC 4.2.1.74
   (S)-3-Hydroxyoctanoyl-CoA <=> H2O + Trans-Oct-2-enoyl-CoA  (cytosol)
   Genes: DY259_RS18730 or DY259_RS03705 or DY259_RS15105 or DY259_RS15120 or DY259_RS05755 or WP_063491584.1 or DY259_RS01285 or DY259_RS00500 or DY259_RS10545

7. Acyl-CoA dehydrogenase (dodecanoyl-CoA) (ACOAD5f), EC 1.3.99.3
   Dodecanoyl-CoA (n-C12:0CoA) + FAD => Trans-Dodec-2-enoyl-CoA + FADH2  (cytosol)
   Genes: DY259_RS01425 or DY259_RS02220 or DY259_RS10450 or DY259_RS15730 or DY259_RS12470 or acdA or DY259_RS10610 or DY259_RS03615

8. 3-hydroxyacyl-CoA dehydratase (3-hydroxydodecanoyl-CoA) (ECOAH5), EC 4.2.1.74
   (S)-3-Hydroxydodecanoyl-CoA <=> Trans-Dodec-2-enoyl-CoA + H2O  (cytosol)
   Genes: DY259_RS18730 or DY259_RS03705 or DY259_RS15105 or DY259_RS15120 or DY259_RS05755 or WP_063491584.1 or DY259_RS01285 or DY259_RS00500

9. Acyl-CoA dehydrogenase (tetradecanoyl-CoA) (ACOAD6f), EC 1.3.99.3
   FAD + Tetradecanoyl-CoA (n-C14:0CoA) <=> FADH2 + Trans-Tetradec-2-enoyl-CoA  (cytosol)
   Genes: DY259_RS01425 or DY259_RS02220 or DY259_RS10450 or DY259_RS15730 or DY259_RS12470 or acdA or DY259_RS10610 or DY259_RS03615

10. 3-cis-2-trans-enoyl-CoA isomerase (CTECOAI6), EC 5.3.3.8
   Tetradecenoyl-CoA (n-C14:1CoA) <=> Trans-Tetradec-2-enoyl-CoA  (cytosol)
   Genes: DY259_RS18730 or DY259_RS09695 or DY259_RS03705 or DY259_RS15105 or DY259_RS15120 or WP_063491584.1 or DY259_RS00500

11. 3-hydroxyacyl-CoA dehydratase (3-hydroxytetradecanoyl-CoA) (ECOAH6), EC 4.2.1.74
   (S)-3-Hydroxytetradecanoyl-CoA <=> H2O + Trans-Tetradec-2-enoyl-CoA  (cytosol)
   Genes: DY259_RS18730 or DY259_RS03705 or DY259_RS15105 or DY259_RS15120 or DY259_RS05755 or WP_063491584.1 or DY259_RS01285 or DY259_RS00500 or DY259_RS10545

12. Acyl-CoA dehydrogenase (octadecanoyl-CoA) (ACOAD8f)
   FAD + Stearoyl-CoA (n-C18:0CoA) <=> FADH2 + Trans-Octadec-2-enoyl-CoA  (cytosol)
   Genes: DY259_RS01425 or DY259_RS02220 or DY259_RS10450 or DY259_RS15730 or DY259_RS12470 or acdA or DY259_RS10610 or DY259_RS03615

13. 3-cis-2-trans-enoyl-CoA isomerase (CTECOAI8), EC 5.3.3.8
   Octadecenoyl-CoA (n-C18:1CoA) <=> Trans-Octadec-2-enoyl-CoA  (cytosol)
   Genes: DY259_RS18730 or DY259_RS09695 or DY259_RS03705 or DY259_RS15105 or DY259_RS15120 or WP_063491584.1 or DY259_RS00500

14. 3-hydroxyacyl-CoA dehydratase (3-hydroxyoctadecanoyl-CoA) (ECOAH8), EC 4.2.1.134
   (S)-3-Hydroxyoctadecanoyl-CoA <=> H2O + Trans-Octadec-2-enoyl-CoA  (cytosol)
   Genes: DY259_RS18730 or DY259_RS03705 or DY259_RS15105 or DY259_RS15120 or DY259_RS05755 or WP_063491584.1 or DY259_RS00500

15. 3-cis-2-trans-enoyl-CoA isomerase (CTECOAI7), EC 5.3.3.8
   Hexadecenoyl-CoA (n-C16:1CoA) <=> Trans-Hexadec-2-enoyl-CoA  (cytosol)
   Genes: DY259_RS18730 or DY259_RS09695 or DY259_RS03705 or DY259_RS15105 or DY259_RS15120 or WP_063491584.1 or DY259_RS00500

16. Acyl-CoA dehydrogenase (hexadecanoyl-CoA) (ACOAD7f), EC 1.3.99.3
   FAD + Palmitoyl-CoA (n-C16:0CoA) <=> FADH2 + Trans-Hexadec-2-enoyl-CoA  (cytosol)
   Genes: DY259_RS01425 or DY259_RS02220 or DY259_RS10450 or DY259_RS15730 or DY259_RS12470 or acdA or DY259_RS10610 or DY259_RS03615

17. 3-hydroxyacyl-CoA dehydratase (3-hydroxyhexadecanoyl-CoA) (ECOAH7), EC 4.2.1.74
   (S)-3-Hydroxyhexadecanoyl-CoA <=> H2O + Trans-Hexadec-2-enoyl-CoA  (cytosol)
   Genes: DY259_RS18730 or DY259_RS03705 or DY259_RS15105 or DY259_RS15120 or DY259_RS05755 or WP_063491584.1 or DY259_RS01285 or DY259_RS00500 or DY259_RS10545

18. Acetyl-CoA C-acetyltransferase (ACACT1r), EC 2.3.1.9
   2 Acetyl-CoA <=> Acetoacetyl-CoA + CoA  (cytosol)
   Genes: pcaF or bktB or DY259_RS05745 or DY259_RS17245 or DY259_RS18290

19. 3-hydroxyacyl-CoA dehydrogenase (acetoacetyl-CoA) (HACD1), EC 1.1.1.35
   Acetoacetyl-CoA + H+ + NADH <=> (S)-3-Hydroxybutanoyl-CoA + NAD+  (cytosol)
   Genes: DY259_RS19025 or DY259_RS05755

20. 3-hydroxyacyl-CoA dehydrogenase (acetoacetyl-CoA) (HACD1i), EC 1.1.1.35
   (S)-3-Hydroxybutanoyl-CoA + NAD+ => Acetoacetyl-CoA + H+ + NADH  (cytosol)
   Genes: DY259_RS18295 or DY259_RS09695 or DY259_RS20240 or DY259_RS05755

21. 3-ketoacyl-CoA thiolase (KAT1), EC 2.3.1.9
   Acetoacetyl-CoA + CoA => 2 Acetyl-CoA  (cytosol)
   Genes: DY259_RS00220 or DY259_RS20235

22. Acetyl-CoA C-acyltransferase (butanoyl-CoA) (r) (ACACT2r), EC 2.3.1.9
   Acetyl-CoA + Butanoyl-CoA <=> 3-Oxohexanoyl-CoA + CoA  (cytosol)
   Genes: bktB or DY259_RS05745

23. 3-hydroxyacyl-CoA dehydrogenase (3-oxohexanoyl-CoA) (HACD2), EC 1.1.1.35
   3-Oxohexanoyl-CoA + H+ + NADH <=> (S)-3-Hydroxyhexanoyl-CoA + NAD+  (cytosol)
   Genes: DY259_RS19025 or DY259_RS05755 or DY259_RS05750

24. 3-hydroxyacyl-CoA dehydrogenase (3-oxohexanoyl-CoA) (HACD2i), EC 1.1.1.35
   (S)-3-Hydroxyhexanoyl-CoA + NAD+ => 3-Oxohexanoyl-CoA + H+ + NADH  (cytosol)
   Genes: DY259_RS09695 or DY259_RS20240 or DY259_RS05755

25. Acetyl-CoA C-acyltransferase (hexanoyl-CoA) (r) (ACACT3r), EC 2.3.1.9
   Acetyl-CoA + Hexanoyl-CoA (n-C6:0CoA) <=> 3-Oxooctanoyl-CoA + CoA  (cytosol)
   Genes: bktB or DY259_RS05745

26. 3-hydroxyacyl-CoA dehydrogenase (3-oxooctanoyl-CoA) (HACD3), EC 1.1.1.35
   3-Oxooctanoyl-CoA + H+ + NADH <=> (S)-3-Hydroxyoctanoyl-CoA + NAD+  (cytosol)
   Genes: DY259_RS19025 or DY259_RS05755 or DY259_RS05750

27. 3-hydroxyacyl-CoA dehydrogenase (3-oxooctanoyl-CoA) (HACD3i), EC 1.1.1.35
   (S)-3-Hydroxyoctanoyl-CoA + NAD+ => 3-Oxooctanoyl-CoA + H+ + NADH  (cytosol)
   Genes: DY259_RS09695 or DY259_RS20240 or DY259_RS05755

28. Acetyl-CoA C-acyltransferase (octanoyl-CoA) (r) (ACACT4r), EC 2.3.1.9
   Acetyl-CoA + Octanoyl-CoA (n-C8:0CoA) <=> 3-Oxodecanoyl-CoA + CoA  (cytosol)
   Genes: bktB or DY259_RS05745

29. 3-hydroxyacyl-CoA dehydrogenase (3-oxodecanoyl-CoA) (HACD4), EC 1.1.1.35
   3-Oxodecanoyl-CoA + H+ + NADH <=> (S)-3-Hydroxydecanoyl-CoA + NAD+  (cytosol)
   Genes: DY259_RS19025 or DY259_RS05755 or DY259_RS05750

30. 3-hydroxyacyl-CoA dehydratase (3-hydroxydecanoyl-CoA) (ECOAH4), EC 4.2.1.74
   (S)-3-Hydroxydecanoyl-CoA <=> Trans-Dec-2-enoyl-CoA + H2O  (cytosol)
   Genes: DY259_RS18730 or DY259_RS03705 or DY259_RS15105 or DY259_RS15120 or DY259_RS05755 or WP_063491584.1 or DY259_RS01285 or DY259_RS00500 or DY259_RS10545

31. Acyl-CoA dehydrogenase (decanoyl-CoA) (ACOAD4f), EC 1.3.99.3
   Decanoyl-CoA (n-C10:0CoA) + FAD <=> Trans-Dec-2-enoyl-CoA + FADH2  (cytosol)
   Genes: DY259_RS01425 or DY259_RS02220 or DY259_RS10450 or DY259_RS15730 or DY259_RS12470 or acdA or DY259_RS10610 or DY259_RS03615

32. 3-hydroxyacyl-CoA dehydrogenase (3-oxodecanoyl-CoA) (HACD4i), EC 1.1.1.35
   (S)-3-Hydroxydecanoyl-CoA + NAD+ => 3-Oxodecanoyl-CoA + H+ + NADH  (cytosol)
   Genes: DY259_RS09695 or DY259_RS20240 or DY259_RS05755

33. Acetyl-CoA C-acyltransferase (dodecanoyl-CoA) (r) (ACACT6r), EC 2.3.1.9
   Acetyl-CoA + Dodecanoyl-CoA (n-C12:0CoA) <=> 3-Oxotetradecanoyl-CoA + CoA  (cytosol)
   Genes: bktB or DY259_RS05745

34. 3-hydroxyacyl-CoA dehydrogenase (3-oxotetradecanoyl-CoA) (HACD6), EC 1.1.1.35
   3-Oxotetradecanoyl-CoA + H+ + NADH <=> (S)-3-Hydroxytetradecanoyl-CoA + NAD+  (cytosol)
   Genes: DY259_RS19025 or DY259_RS05755 or DY259_RS05750

35. 3-hydroxyacyl-CoA dehydrogenase (3-oxotetradecanoyl-CoA) (HACD6i), EC 1.1.1.35
   (S)-3-Hydroxytetradecanoyl-CoA + NAD+ => 3-Oxotetradecanoyl-CoA + H+ + NADH  (cytosol)
   Genes: DY259_RS09695 or DY259_RS20240 or DY259_RS05755

36. Acetyl-CoA C-acyltransferase (tetradecanoyl-CoA) (r) (ACACT7r), EC 2.3.1.9
   Acetyl-CoA + Tetradecanoyl-CoA (n-C14:0CoA) <=> 3-Oxohexadecanoyl-CoA + CoA  (cytosol)
   Genes: bktB or DY259_RS05745

37. 3-hydroxyacyl-CoA dehydrogenase (3-oxohexadecanoyl-CoA) (HACD7), EC 1.1.1.35
   3-Oxohexadecanoyl-CoA + H+ + NADH <=> (S)-3-Hydroxyhexadecanoyl-CoA + NAD+  (cytosol)
   Genes: DY259_RS19025 or DY259_RS05755 or DY259_RS05750

38. 3-hydroxyacyl-CoA dehydrogenase (3-oxohexadecanoyl-CoA) (HACD7i), EC 1.1.1.35
   (S)-3-Hydroxyhexadecanoyl-CoA + NAD+ => 3-Oxohexadecanoyl-CoA + H+ + NADH  (cytosol)
   Genes: DY259_RS09695 or DY259_RS20240 or DY259_RS05755

39. Acetyl-CoA acyltransferase (hexadecanoyl-CoA), (r) (ACACT8r)
   3-Oxooctadecanoyl-CoA + CoA <=> Acetyl-CoA + Palmitoyl-CoA (n-C16:0CoA)  (cytosol)
   Genes: bktB or DY259_RS20235

40. Acetyl-CoA carboxylase (ACCOAC), EC 6.4.1.2
   Acetyl-CoA + ATP + Bicarbonate => ADP + H+ + Malonyl-CoA + Phosphate  (cytosol)
   Genes: accB and accC and accD and DY259_RS05670

41. Malonyl-CoA-ACP transacylase (MCOATA), EC 2.3.1.86
   Acyl carrier protein + Malonyl-CoA <=> CoA + Malonyl-[acyl-carrier protein]  (cytosol)
   Genes: fabD or (acpP and fabD)

42. Fatty acid biosynthesis (n-C12:0) (C120SN)
   Acetoacetyl-ACP + 14 H+ + 4 Malonyl-[acyl-carrier protein] + 10 NADPH => 4 Acyl carrier protein + 4 CO2 + Dodecanoyl-ACP (n-C12:0ACP) + 5 H2O + 10 NADP+  (cytosol)
   Genes: fabI and fabZ and fabF and fabG

43. Acetyl-CoA ACP transacylase (ACOATA), EC 2.3.1.86
   Acyl carrier protein + Acetyl-CoA <=> Acetyl-ACP + CoA  (cytosol)
   Genes: DY259_RS01810 or fabF or DY259_RS14075 or (acpP and DY259_RS14075)

44. Beta-ketoacyl-ACP synthase (KAS14), EC 2.3.1.86
   Acetyl-ACP + H+ + Malonyl-[acyl-carrier protein] => Acyl carrier protein + Acetoacetyl-ACP + CO2  (cytosol)
   Genes: DY259_RS17590 or DY259_RS01810 or fabF or DY259_RS14075

45. Fatty acid biosynthesis (n-C14:0) (C140SN)
   Acetoacetyl-ACP + 17 H+ + 5 Malonyl-[acyl-carrier protein] + 12 NADPH => 5 Acyl carrier protein + 5 CO2 + 6 H2O + Myristoyl-ACP (n-C14:0ACP) + 12 NADP+  (cytosol)
   Genes: fabI and fabZ and fabF and fabG

46. Fatty acid biosynthesis (n-C16:0) (C160SN)
   Acetoacetyl-ACP + 20 H+ + 6 Malonyl-[acyl-carrier protein] + 14 NADPH => 6 Acyl carrier protein + 6 CO2 + 7 H2O + 14 NADP+ + Palmitoyl-ACP (n-C16:0ACP)  (cytosol)
   Genes: fabI and fabZ and fabF and fabG

47. 3-hydroxy-myristoyl-ACP synthesis (KAS16)
   Dodecanoyl-ACP (n-C12:0ACP) + 2 H+ + Malonyl-[acyl-carrier protein] + NADPH => (R)-3-Hydroxytetradecanoyl-[acyl-carrier protein] + Acyl carrier protein + CO2 + NADP+  (cytosol)
   Genes: fabF and fabG

48. Beta-ketoacyl-ACP synthase (2) (KAS15), EC 2.3.1.180
   Acetyl-CoA + H+ + Malonyl-[acyl-carrier protein] => Acetoacetyl-ACP + CO2 + CoA  (cytosol)
   Genes: DY259_RS01810 or fabF or DY259_RS14075

49. Malonyl-ACP decarboxylase (MACPD), EC 4.1.1.87
   H+ + Malonyl-[acyl-carrier protein] => Acetyl-ACP + CO2  (cytosol)
   Genes: fabF or DY259_RS14075

50. Acetyl-CoA C-acyltransferase (decanoyl-CoA) (r) (ACACT5r), EC 2.3.1.9
   3-Oxododecanoyl-CoA + CoA => Acetyl-CoA + Decanoyl-CoA (n-C10:0CoA)  (cytosol)
   Genes: bktB or DY259_RS05745

51. 3-hydroxyacyl-CoA dehydrogenase (3-oxododecanoyl-CoA) (HACD5), EC 1.1.1.35
   3-Oxododecanoyl-CoA + H+ + NADH <=> (S)-3-Hydroxydodecanoyl-CoA + NAD+  (cytosol)
   Genes: DY259_RS19025 or DY259_RS05755 or DY259_RS05750

52. 3-hydroxyacyl-CoA dehydrogenase (3-oxododecanoyl-CoA) (HACD5i), EC 1.1.1.35
   (S)-3-Hydroxydodecanoyl-CoA + NAD+ => 3-Oxododecanoyl-CoA + H+ + NADH  (cytosol)
   Genes: DY259_RS09695 or DY259_RS20240 or DY259_RS05755

53. 3-hydroxyacyl-CoA dehydrogenase (3-oxooctadecanoyl-CoA), peroxisomal (HACD8), EC 1.1.1.35
   3-Oxooctadecanoyl-CoA + H+ + NADH <=> (S)-3-Hydroxyoctadecanoyl-CoA + NAD+  (cytosol)
   Genes: DY259_RS19025 or DY259_RS05755

54. 3-hydroxyacyl-CoA dehydrogenase (3-oxooctadecanoyl-CoA) (HACD8i), EC 1.1.1.35
   (S)-3-Hydroxyoctadecanoyl-CoA + NAD+ => 3-Oxooctadecanoyl-CoA + H+ + NADH  (cytosol)
   Genes: DY259_RS09695 or DY259_RS05755

Genes: pcaF, bktB, DY259_RS05745, DY259_RS17245, DY259_RS18290, DY259_RS20235, accB, accC, accD, DY259_RS05670, DY259_RS01425, DY259_RS02220, DY259_RS09970, DY259_RS10450, DY259_RS15730, DY259_RS12470, acdA, DY259_RS10610, DY259_RS03615, DY259_RS01810, fabF, DY259_RS14075, acpP, fabI, fabZ, fabG, DY259_RS18730, DY259_RS09695, DY259_RS03705, DY259_RS15105, DY259_RS15120, WP_063491584.1, DY259_RS00500, DY259_RS18295, DY259_RS05755, DY259_RS01285, DY259_RS10545, DY259_RS19025, DY259_RS20240, DY259_RS05750, DY259_RS17590, DY259_RS00220, fabD